Organism: Rattus norvegicus (translated from human by orthology)

Regulation collected from pathway and interaction resources:
Cfl1 (Cofilin-1) inhibits [this gene product] [Adhesome, HINT, HPRD, HuRI, InnateDB, IntAct, KEGG, SPIKE, Wang; PMID 10592173, 10980704, 15364581, 16189514, 19704022, 25416956, 8913641, 33961781, 35271311, 29892012, 31515488, 32296183, 16713569]
Pfn1 activates [this gene product] [Adhesome, BioGRID, DIP, HINT, HPRD, IntAct, KEGG-MEDICUS, Lit-BM-17, SPIKE, Wang; PMID 10411937, 10592173, 10600384, 17541406, 19000816, 563468, 9463375, 19338310, 32284999, 34785651, 35271311, 16189514, 8413665]
Mmp14 (Matrix metalloproteinase-14) acts on [this gene product] [ACSN, Adhesome, SPIKE; PMID 21900405, 21909923, 18164686]
A0A0G2K514 activates [this gene product] [Adhesome, KEGG, Wang; PMID 11018051, 7680654]
Arpc2 activates [this gene product] [Adhesome, Wang; PMID 10592173, 9600938]
Baiap2 (BAR/IMD domain-containing adapter protein 2) activates [this gene product] [HINT, Wang; PMID 19171758, 35271311]
Ezr activates [this gene product] [Adhesome, HPRD, KEGG, SPIKE, Wang; PMID 7876308, 16189514]
Fhod1 activates [this gene product] [BioGRID, SIGNOR; PMID 12665555, 14576350]
Prkca activates [this gene product] [Adhesome, Wang; PMID 10592173, 15590896]
Vasp activates [this gene product] [Adhesome, KEGG, Wang; PMID 10592173, 1318192]
A0A0G2K736 inhibits [this gene product] [SPIKE; PMID 16140033]
A0A0G2K8Y1 acts on [this gene product] [PhosphoPoint, SPIKE; PMID 17145710]
A0A8I6GCP2 acts on [this gene product] [HPRD, PhosphoPoint; PMID 12062430]
A6HJQ8 acts on [this gene product] [PhosphoPoint, SPIKE; PMID 17145710]
A6IC17 acts on [this gene product] [PhosphoPoint, SPIKE; PMID 17145710]
A6IIB5 acts on [this gene product] [PhosphoPoint, SPIKE; PMID 17145710]
A6IKX9 activates [this gene product] [SIGNOR; PMID 15265865]
A6IW61 acts on [this gene product] [PhosphoPoint, SPIKE; PMID 17145710]
A6JCC7 activates [this gene product] [KEGG, SPIKE, Wang; PMID 9368021]
A6K1D0 activates [this gene product] [HPRD, Wang; PMID 10381382]
Abl1 inhibits [this gene product] [Adhesome; PMID 8294516]
Cd2ap (CD2-associated protein) activates [this gene product] [SIGNOR; PMID 29175910]
Chuk acts on [this gene product] [PhosphoPoint, SPIKE; PMID 17145710]
Ckb (Creatine kinase B-type) activates [this gene product] [SIGNOR; PMID 19333390]
Fkbp15 activates [this gene product] [SIGNOR; PMID 19121306]
Gfap (Glial fibrillary acidic protein) activates [this gene product] [SIGNOR; PMID 31626364]
Hck (Tyrosine-protein kinase HCK) acts on [this gene product] [HPRD, PhosphoPoint; PMID 12029088]
Igf2bp1 (Insulin-like growth factor 2 mRNA-binding protein 1) activates [this gene product] [SIGNOR; PMID 21734271]
Lyn (Tyrosine-protein kinase Lyn) acts on [this gene product] [Adhesome, HPRD, PhosphoPoint; PMID 10403844]
Map3k1 acts on [this gene product] [PhosphoPoint, SPIKE; PMID 17145710]
Map3k7 (Mitogen-activated protein kinase kinase kinase 7) acts on [this gene product] [PhosphoPoint, SPIKE; PMID 17145710]
Marcks activates [this gene product] [Adhesome, Wang; PMID 1560845]
Myo5a activates [this gene product] [SIGNOR; PMID 21077886]
Nfic acts on [this gene product] [SPIKE; PMID 9571041]
Ntn1 activates [this gene product] [SIGNOR; PMID 16980963]
Pld1 inhibits [this gene product] [Adhesome, HPRD; PMID 11373276]
Prkcd activates [this gene product] [HPRD, PhosphoPoint, Wang; PMID 11415434]
Rdx activates [this gene product] [Adhesome, KEGG, Wang; PMID 10816569]
Rhoa (Transforming protein RhoA) activates [this gene product] [Adhesome, KEGG, Wang; PMID 10592173]
Ripk3 acts on [this gene product] [PhosphoPoint, SPIKE; PMID 17145710]
Syn1 (Synapsin-1) activates [this gene product] [SIGNOR; PMID 15265865]
Syn3 (Synapsin-3) activates [this gene product] [SIGNOR; PMID 15265865]
Tagln2 inhibits [this gene product] [SIGNOR; PMID 21577206]
Wasf1 (Actin-binding protein WASF1) activates [this gene product] [HPRD, Wang; PMID 10381382]
Wasf2 activates [this gene product] [HPRD, Wang; PMID 10381382]
Signalling regulators without a cited paper, each activates [this gene product]: A0A8I6ADR3, A6IE88, Myl12b, Myl2, Myl9, Was [KEGG, Wang]; A0A8I6GMG5, Cdc42, Evl, Thra [KEGG]; A6J069, Cnn1, Myl11, Myl7, Prkcb, Prkce, Prkcg, Prkch, Prkcq [Wang]
Signalling regulators without a cited paper, each inhibits [this gene product]: Casp3, Casp6, Casp7 [KEGG]
A6JIQ4 induces transcription of [this gene product] [ARACNe-GTEx, DoRothEA-A, ENCODE-proximal, ExTRI, GEREDB, HOCOMOCO, NTNU.Curated, ORegAnno, PAZAR, ReMap, DoRothEA confidence A; PMID 15837932, 1762920, 18804439, 9571041]
Nfya induces transcription of [this gene product] [DoRothEA-A, JASPAR, NTNU.Curated, ORegAnno, PAZAR, ReMap, DoRothEA confidence A; PMID 1762920]
Nfyb induces transcription of [this gene product] [DoRothEA-A, ORegAnno, PAZAR, ReMap, DoRothEA confidence A; PMID 1762920]
Tbp regulates transcription of [this gene product] [PAZAR, ReMap, DoRothEA confidence B; PMID 9571041]
Binding partners, no direction known: A0A8I5Y5L2 [Adhesome, HPRD, SPIKE; PMID 11027608, 16189514]; A0A8I5ZVM9 [Adhesome, Wang; PMID 14764898]; A0A8I6A2T9 [Adhesome, Wang; PMID 9298982]; A0A8I6AIZ9 [HPRD, SPIKE; PMID 11846445, 17145710]; A0A8I6AP81 [KEGG, Wang]; A0A8I6G1X8 [Adhesome, HPRD, Wang; PMID 12432067, 9848085]; A6HBL2 [HINT, HPRD, HuRI, InnateDB, IntAct, SPIKE, Wang; PMID 25910212, 35271311, 16189514, 25416956, 21516116, 31515488, 32296183]; A6I866 [Adhesome, Wang; PMID 10592173, 11134073]; A6I931 [HPRD, SPIKE; PMID 14592989, 16189514]; A6IT49 [HPRD, SPIKE; PMID 11563969, 16189514]; A6J311 [HPRD, SPIKE; PMID 11535601, 16189514]; A6JL77 [HINT, HPRD; PMID 35271311, 38307855, 10748209]; A6JNT8 [HINT, HPRD, InnateDB, SPIKE; PMID 15985610, 32001526, 35271311, 35477757, 36496390, 9845365, 21300803, 17145710]; Abra [HINT, HPRD; PMID 11983702, 33961781]; [this gene product] [BioGRID, DIP, HINT, HPRD, HuRI, InnateDB, IntAct; PMID 9209005, 17404223, 18234857, 19000816, 20383143, 25502805, 25910212, 25979418, 29116080, 36586407, 36790143, 37749275, 38603491, 16189514, 21516116, 25416956, 29892012, 31515488, 32296183]; Actc1 [HINT, HPRD, SPIKE; PMID 33961781, 8913639, 16189514]; Actg1 [HINT, HPRD, HuRI, InnateDB, IntAct, SPIKE; PMID 25910212, 16189514, 25416956, 21516116, 29892012, 30886144, 31515488, 32296183]; Actn1 [Adhesome, Wang; PMID 10592173, 5667356]; Actn2 [DIP, Wang; PMID 20383143]; Actn3 [HINT, Wang; PMID 20383143]; Actn4 [KEGG, Wang]; App [HINT, InnateDB, IntAct, SPIKE; PMID 16049941, 32814053, 17145710]; Arhgap24 [Adhesome, Wang; PMID 15611138]; Arpc1b [HINT, HPRD, Wang; PMID 11533442, 11721045, 35271311]; Atf7ip [HPRD, SPIKE; PMID 15231748]; Bcar1 [Adhesome, SPIKE; PMID 18164686]; Cap1 [HINT, HPRD; PMID 33961781, 35271311, 8761950]; Cap2 [HINT, InnateDB, IntAct; PMID 25910212, 33961781, 35271311, 25416956]; Capza1 [HINT, HPRD; PMID 35271311, 8639502]; Cct2 [HINT, HPRD; PMID 11580269, 35271311, 38307855, 10748209]
Binding partners, no direction known: Cct4 [HINT, HPRD; PMID 35271311, 38307855, 10604479]; Cct5 [HINT, HPRD; PMID 11580269, 35271311, 38307855]; Cftr [HINT, IntAct; PMID 22038833, 25712891, 29924966]; Cpne1 [HPRD, SPIKE; PMID 12522145, 16189514]; Cpne4 [HPRD, SPIKE; PMID 12522145, 16189514]; Csrp1 [Adhesome, Wang; PMID 16336664]; Ctnna1 [KEGG, Wang]; D4A8F3 [HuRI, IntAct; PMID 32296183]; Dstn [HINT, HPRD, HuRI, InnateDB, IntAct, SPIKE; PMID 35271311, 16189514, 25416956, 29892012, 31515488, 32296183]; ENSRNOG00000066746 [HPRD, SPIKE; PMID 11846445, 17145710]; Eef1a1 [BioGRID, HPRD; PMID 34248858, 11854414]; Eef1a1l1 [BioGRID, HPRD; PMID 34248858, 11854414]; Eef1a1l2 [BioGRID, HPRD; PMID 34248858, 11854414]; Ehhadh [HuRI, InnateDB, IntAct; PMID 25416956, 31515488, 32296183]; Emd [HINT, HPRD, InnateDB, SPIKE; PMID 12670476, 15328537, 17620012, 16189514]; Flna [Adhesome, Wang; PMID 325564]; Grb2 [Adhesome, SPIKE; PMID 19380743, 17145710]; Gsn [BioGRID, HINT, HPRD; PMID 15215896, 33961781, 35271311, 10945978]; Hip1r [BioGRID, HINT; PMID 16415883, 11889126]; Hnrnpd [HINT, Lit-BM-17, SPIKE; PMID 15047060, 15231747, 17145710]; Hnrnpu [HINT, HPRD; PMID 15711563, 18710935]; Hspa8 [HINT, Lit-BM-17, SPIKE; PMID 15047060, 19338310, 17145710]; Mir100hgl [HPRD, SPIKE; PMID 11846445, 17145710]; Myh9 [Adhesome, KEGG, Wang; PMID 10592173]; Ncald [HPRD, SPIKE; PMID 11964161, 16189514]; Ncf1 [BioGRID, HINT, HPRD, Lit-BM-17, SPIKE; PMID 11027608, 16375898]; Nexn [Adhesome, Wang; PMID 15823560]; Ntaq1 [InnateDB, IntAct; PMID 25416956, 29892012, 31515488]; P2rx7 [HPRD, SPIKE; PMID 11707406, 16189514]; Parvb [Adhesome, KEGG, Wang; PMID 10592173]
Binding partners, no direction known: Pfn2 [HINT, HPRD, SPIKE, Wang; PMID 33961781, 35271311, 10600384, 16189514]; Pip5k1c [KEGG, Wang]; Plcg1 [Adhesome, MPPI; PMID 9270879, 12226755]; Plec [Adhesome, Wang; PMID 15128297]; Ptn [HPRD, SPIKE; PMID 9739080, 16713569]; Rac2 [HPRD, SPIKE; PMID 11027608, 16189514]; S100a11 [HINT, HPRD; PMID 10851017, 14623863]; S100a11l1 [HINT, HPRD; PMID 10851017, 14623863]; Smad3 [HPRD, SPIKE; PMID 15527767, 17145710]; Smad9 [HPRD, SPIKE; PMID 15231748, 16189514]; Src [Adhesome, SPIKE; PMID 19903481]; Ssh1 [Adhesome, BioGRID, HINT, HPRD, SPIKE; PMID 11832213, 33961781, 16513117]; Synj2bp [HINT, HPRD; PMID 11673475, 11696420]; Tln1 [Adhesome, Wang; PMID 2121138]; Tpm3 [HPRD, SPIKE; PMID 9108196, 16189514]; Vcl [Adhesome, KEGG, Wang; PMID 10592173, 6789327, 6802502]; Vsnl1 [HPRD, SPIKE; PMID 8780737, 16713569]; Zyx [Adhesome, KEGG, Wang; PMID 10592173]

Target: Actb
Identifier: A0A0G2K3K2